# CTC1
Organism: Homo sapiens
Evidence: text mining, prediction, high-throughput screens or automatic expansion of pathway diagrams; not curated as such by hand
Identifier: Q2NKJ3
Protein name: CST complex subunit CTC1

Text-mined or predicted regulation:
1. Transcription factors without a cited paper, each regulates transcription of CTC1: ARNT, ATF4, ATF7, BCL6, BHLHE22, BRF2, CBX2, CDX2, CEBPD, CEBPG, CEBPZ, CLOCK, CREB1, CREB3, CTCF, CUX1, DEAF1, DUX4, E2F5, E2F7, ELF3, ELK1, ELK4, EPAS1, ESRRA, ETV1, ETV4, FOSL1, FOXA2, FOXJ2, FOXP2, GATA1, GATA6, GRHL2, GTF2B, HES1, HHEX, HIF1A, HINFP, HMBOX1, HNF1B, HNF4G, HOXA9, HOXB13, HOXB7, IKZF1, IRF1, IRF2, IRF3, IRF9, JUN, JUNB, KLF13, KLF3, LEF1, LHX2, LYL1, MAFB, MAFG, MAX, MAZ, MBD1, MEF2B, MEIS1, MEIS2, MYBL2, MYC, NANOG, NFE2, NFE2L1, NFYA, NFYB, NME2, NR2C2, NR2F2, NR2F6, ONECUT1, OTX2, PAX8, PBX2, PDX1, PGR, PKNOX1, POU4F2, PRDM1, PROX1, RARA, RBPJ, REST, RXRA, SATB1, SETDB1, SIX5, SMAD1, SNAPC4, SOX11, SOX13, SOX6, SREBF1, SREBF2, STAT2, STAT5A, TAL1, TBP, TBX21, TCF4, TCF7, TCF7L2, TEAD1, TEAD2, TEAD4, THAP1, THAP11, TP53, TP63, TP73, TWIST1, USF2, ZBED1, ZBTB33, ZC3H8, ZEB2, ZHX1, ZHX2, ZNF197, ZNF207, ZNF217, ZNF24, ZNF274, ZNF318, ZNF584, ZNF589, ZNF592, ZNF644, ZNF766, ZNF83, ZNF92, ZZZ3 [ReMap, DoRothEA confidence D]; E2F1 [PAZAR, DoRothEA confidence D]; EGR1, ETS1, FOS, FOXA1, GATA2, GATA3 [PAZAR, ReMap, DoRothEA confidence D]